A KEGG organism pathway
Organism: Planktothrix rubescens (Prokaryotes > Bacteria > Cyanobacteriota > Planktothrix)
Projected from a reference pathway through KEGG orthologs, so not all of it need apply to this organism.

## Reaction sequence 1
1. GTP => Formamidopyrimidine nucleoside triphosphate. GTP + H2O <=> Formamidopyrimidine nucleoside triphosphate (R00428, EC 3.5.4.16). Catalysed by GTP cyclohydrolase IA: folE1 (PCC7821_01897), folE2 (PCC7821_03371).
2. Formamidopyrimidine nucleoside triphosphate => 2,5-Diaminopyrimidine nucleoside triphosphate. Formamidopyrimidine nucleoside triphosphate + H2O <=> 2,5-Diaminopyrimidine nucleoside triphosphate + Formate (R05046, EC 3.5.4.16). Catalysed by GTP cyclohydrolase IA: folE1, folE2.
3. 2,5-Diaminopyrimidine nucleoside triphosphate <=> 2,5-Diamino-6-(5'-triphosphoryl-3',4'-trihydroxy-2'-oxopentyl)-amino-4-oxopyrimidine (R05048, EC 3.5.4.16). Catalysed by GTP cyclohydrolase IA: folE1, folE2.
4. 2,5-Diamino-6-(5'-triphosphoryl-3',4'-trihydroxy-2'-oxopentyl)-amino-4-oxopyrimidine => 7,8-Dihydroneopterin 3'-triphosphate. 7,8-Dihydroneopterin 3'-triphosphate + H2O <=> 2,5-Diamino-6-(5'-triphosphoryl-3',4'-trihydroxy-2'-oxopentyl)-amino-4-oxopyrimidine (R04639, EC 3.5.4.16). Catalysed by GTP cyclohydrolase IA: folE1, folE2.
5. 7,8-Dihydroneopterin 3'-triphosphate => 6-Carboxy-5,6,7,8-tetrahydropterin. 7,8-Dihydroneopterin 3'-triphosphate + H2O <=> 6-Carboxy-5,6,7,8-tetrahydropterin + Acetaldehyde + Triphosphate (R09959, EC 4.1.2.50). Catalysed by 6-pyruvoyltetrahydropterin/6-carboxytetrahydropterin synthase: PTS (PCC7821_03228).
6. 6-Carboxy-5,6,7,8-tetrahydropterin => 7-Carboxy-7-carbaguanine. 6-Carboxy-5,6,7,8-tetrahydropterin <=> 7-Carboxy-7-carbaguanine + Ammonia (R10002, EC 4.3.99.3). Catalysed by 7-carboxy-7-deazaguanine synthase: queE (PCC7821_01189).
7. 7-Carboxy-7-carbaguanine => 7-Cyano-7-carbaguanine. 2 ATP + Ammonia + 7-Carboxy-7-carbaguanine <=> 2 AMP + 2 Diphosphate + 7-Cyano-7-carbaguanine (R09978, EC 6.3.4.20). Catalysed by 7-cyano-7-deazaguanine synthase: queC (PCC7821_02124).
8. 7-Cyano-7-carbaguanine => 7-Aminomethyl-7-carbaguanine. 7-Aminomethyl-7-carbaguanine + 2 NADP+ <=> 7-Cyano-7-carbaguanine + 2 NADPH + 2 H+ (R07605, EC 1.7.1.13). Catalysed by 7-cyano-7-deazaguanine reductase: queF (PCC7821_00292).

## Reaction sequence 2
1. GTP => (8S)-3',8-Cyclo-7,8-dihydroguanosine 5'-triphosphate. GTP + S-Adenosyl-L-methionine + Reduced acceptor <=> (8S)-3',8-Cyclo-7,8-dihydroguanosine 5'-triphosphate + 5'-Deoxyadenosine + L-Methionine + Acceptor (R09394, EC 4.1.99.22). Catalysed by GTP 3',8-cyclase: moaA (PCC7821_01308).
2. (8S)-3',8-Cyclo-7,8-dihydroguanosine 5'-triphosphate => Precursor Z. (8S)-3',8-Cyclo-7,8-dihydroguanosine 5'-triphosphate + H2O <=> Precursor Z + Diphosphate (R11372, EC 4.6.1.17). Catalysed by cyclic pyranopterin monophosphate synthase: moaC (PCC7821_01704).
3. Precursor Z => Molybdopterin. Precursor Z + 2 Thiocarboxy-[sulfur-carrier protein] <=> Molybdopterin + 2 Sulfur-carrier protein (R09395, EC 2.8.1.12). Catalysed by molybdopterin synthase catalytic subunit: moaE (PCC7821_03961).
4. Molybdopterin => Adenylated molybdopterin. ATP + Molybdopterin <=> Diphosphate + Adenylated molybdopterin (R09726, EC 2.7.7.75). Catalysed by molybdopterin adenylyltransferase: moaB (PCC7821_04703).
5. Adenylated molybdopterin => Molybdoenzyme molybdenum cofactor. Adenylated molybdopterin + Molybdate <=> Molybdoenzyme molybdenum cofactor + AMP + H2O (R09735, EC 2.10.1.1). Catalysed by molybdopterin molybdotransferase: moeA (PCC7821_03000).

## Reaction sequence 3 (genes listed for only part of it)
1. GTP => Formamidopyrimidine nucleoside triphosphate. Reaction R00428 (folE1, folE2), as in step 1 of reaction sequence 1.
2. Formamidopyrimidine nucleoside triphosphate => 2,5-Diaminopyrimidine nucleoside triphosphate. Reaction R05046 (folE1, folE2), as in step 2 of reaction sequence 1.
3. 2,5-Diaminopyrimidine nucleoside triphosphate => 2,5-Diamino-6-(5'-triphosphoryl-3',4'-trihydroxy-2'-oxopentyl)-amino-4-oxopyrimidine. Reaction R05048 (folE1, folE2), as in step 3 of reaction sequence 1.
4. 2,5-Diamino-6-(5'-triphosphoryl-3',4'-trihydroxy-2'-oxopentyl)-amino-4-oxopyrimidine => 7,8-Dihydroneopterin 3'-triphosphate. Reaction R04639 (folE1, folE2), as in step 4 of reaction sequence 1.
5. 7,8-Dihydroneopterin 3'-triphosphate => Dihydroneopterin phosphate. Reaction R04638. No gene is listed for this step.
6. Dihydroneopterin phosphate => 7,8-Dihydroneopterin. Reaction R04621. No gene is listed for this step.
7. 7,8-Dihydroneopterin => 6-(Hydroxymethyl)-7,8-dihydropterin. 7,8-Dihydroneopterin <=> Glycolaldehyde + 6-(Hydroxymethyl)-7,8-dihydropterin (R03504, EC 4.1.2.25). Catalysed by 7,8-dihydroneopterin aldolase/epimerase/oxygenase: folB (PCC7821_01205).
8. 6-(Hydroxymethyl)-7,8-dihydropterin => 6-Hydroxymethyl-7,8-dihydropterin diphosphate. ATP + 6-(Hydroxymethyl)-7,8-dihydropterin <=> AMP + 6-Hydroxymethyl-7,8-dihydropterin diphosphate (R03503, EC 2.7.6.3). Catalysed by 2-amino-4-hydroxy-6-hydroxymethyldihydropteridine diphosphokinase: folK (PCC7821_04334).
9. From the product of step 7: 6-(Hydroxymethyl)-7,8-dihydropterin => Dihydropteroate. 6-(Hydroxymethyl)-7,8-dihydropterin + 4-Aminobenzoate <=> Dihydropteroate + H2O (R03066, EC 2.5.1.15). Catalysed by dihydropteroate synthase: folP (PCC7821_02561).
10. From the product of step 8: 6-Hydroxymethyl-7,8-dihydropterin diphosphate => Dihydropteroate. 6-Hydroxymethyl-7,8-dihydropterin diphosphate + 4-Aminobenzoate <=> Diphosphate + Dihydropteroate (R03067, EC 2.5.1.15). Catalysed by dihydropteroate synthase: folP.
11. Dihydropteroate => Dihydrofolate. ATP + Dihydropteroate + L-Glutamate <=> ADP + Orthophosphate + Dihydrofolate (R02237, EC 6.3.2.12, 6.3.2.17). Catalysed by dihydrofolate synthase / folylpolyglutamate synthase: fol3 (PCC7821_03562).
12. Dihydrofolate <=> Tetrahydrofolate. Reaction R00936 or R00939. No gene is listed for this step.

## Further reactions
* GTP => 2,5-Diamino-6-(5-phospho-D-ribosylamino)pyrimidin-4(3H)-one. GTP + 4 H2O <=> Formate + 2,5-Diamino-6-(5-phospho-D-ribosylamino)pyrimidin-4(3H)-one + 2 Orthophosphate (R00425, EC 3.5.4.25). Catalysed by 3,4-dihydroxy 2-butanone 4-phosphate synthase / GTP cyclohydrolase II: ribBA (PCC7821_01043).
* 7,8-Dihydroneopterin 3'-triphosphate => 6-Pyruvoyltetrahydropterin. 7,8-Dihydroneopterin 3'-triphosphate <=> 6-Pyruvoyltetrahydropterin + Triphosphate (R04286, EC 4.2.3.12). Catalysed by 6-pyruvoyltetrahydropterin/6-carboxytetrahydropterin synthase: PTS.
* 7,8-Dihydroneopterin => 7,8-Dihydroxanthopterin. 7,8-Dihydroneopterin + Oxygen <=> 7,8-Dihydroxanthopterin + Formate + Glycolaldehyde (R11037, EC 1.13.11.81). Catalysed by 7,8-dihydroneopterin aldolase/epimerase/oxygenase: folB.
* 7,8-Dihydroneopterin <=> 7,8-Dihydromonapterin (R11073, EC 5.1.99.8). Catalysed by 7,8-dihydroneopterin aldolase/epimerase/oxygenase: folB.
* Tetrahydrofolate <=> THF-L-glutamate. ATP + Tetrahydrofolate + L-Glutamate <=> ADP + Orthophosphate + THF-L-glutamate (R00942, EC 6.3.2.17). Catalysed by dihydrofolate synthase / folylpolyglutamate synthase: fol3.
* 4a-Hydroxytetrahydrobiopterin => Dihydrobiopterin. 4a-Hydroxytetrahydrobiopterin <=> Dihydrobiopterin + H2O (R04734, EC 4.2.1.96). Catalysed by 4a-hydroxytetrahydrobiopterin dehydratase: PCC7821_04885.
* Molybdoenzyme molybdenum cofactor => Guanylyl molybdenum cofactor. Molybdoenzyme molybdenum cofactor + GTP <=> Guanylyl molybdenum cofactor + Diphosphate (R11581, EC 2.7.7.77). Catalysed by molybdenum cofactor guanylyltransferase: mobA (PCC7821_00601).
* THF-polyglutamate <=> THF-polyglutamate. ATP + THF-polyglutamate(n) + L-Glutamate <=> ADP + Orthophosphate + THF-polyglutamate(n+1) (R04241, EC 6.3.2.17). Catalysed by dihydrofolate synthase / folylpolyglutamate synthase: fol3.

Name of this pathway: Folate biosynthesis - Planktothrix rubescens
KEGG pathway prun00790
Class: Metabolism > Metabolism of cofactors and vitamins

## Modules complete in this genome
* Molybdenum cofactor biosynthesis, GTP => molybdenum cofactor (M00880)
* PreQ1 biosynthesis, GTP => 7-Aminomethyl-7-deazaguanine (M00988)
